# si:ch211-66e2.3
Organism: Danio rerio

Receptors in cell-cell communication lists:
itgam.2: listed by ConnectomeDB2025; inferred from the human pair; PMID 10352278
itgb2: listed by ConnectomeDB2025; inferred from the human pair; PMID 11353828, 15728350, 9786897
zgc:174904: listed by ConnectomeDB2025; inferred from the human pair; PMID 11017109
zmp:0000001082: listed by ConnectomeDB2025; inferred from the human pair; PMID 11353828, 15023143, 15728350